RPL37: predicted functional interactions
Reactome functional interaction network. Organism: Homo sapiens.

- RPL37 has a predicted functional interaction (classifier score) with EIF5A (0.89), EIF6 (0.89), MRPL13 (0.92), MRPL16 (0.90), MRPL24 (0.89), MRPL32 (0.89), MRPL9 (0.89), RACK1 (0.99), RPL10L (0.96), RPL26L1 (0.99), RPL36AL (0.99), RPL39L (0.95), RPL3L (0.90), RPLP0P6 (0.93), RPS26P11 (0.93), RPS27L (0.93), RPS4Y2 (0.93), SERBP1 (0.91).